MapMan bin: Protein biosynthesis > translation initiation > Pre-Initiation Complex (PIC) module > eIF2 Met-tRNA binding factor activity > eIF2-GDP recycling complex (eIF2B) > component eIF2B-alpha
Species: Chenopodium quinoa
Database: MapMan bin assignment (PLAZA 5.0)
Identifier: 17.4.1.2.3.1
Parent bin: Protein biosynthesis > translation initiation > Pre-Initiation Complex (PIC) module > eIF2 Met-tRNA binding factor activity > eIF2-GDP recycling complex (eIF2B)

Genes assigned to this bin (2):
- LOC110688027 (translation initiation factor eIF-2B subunit alpha-like)
- LOC110726710 (translation initiation factor eIF-2B subunit alpha-like)
